A KEGG organism pathway
Organism: Haloferax larsenii (Prokaryotes > Archaea > Methanobacteriota > Haloferax)
Projected from a reference pathway through KEGG orthologs, so not all of it need apply to this organism.

Reaction sequence 1
Step 1: Nitrate <=> Nitrite. Nitrite + Acceptor + H2O <=> Nitrate + Reduced acceptor (R00798, EC 1.7.99.-). Catalysed by nitrate reductase / nitrite oxidoreductase, alpha subunit: KU306_18420; nitrate reductase / nitrite oxidoreductase, beta subunit: KU306_18415.
Step 2: Nitrite => Nitric oxide. Nitric oxide + H2O + Ferricytochrome c <=> Nitrite + Ferrocytochrome c + H+ (R00783, EC 1.7.2.1). Catalysed by nitrite reductase (NO-forming): nirK (KU306_18255). Alternatively: Nitric oxide + H2O + Oxidized azurin <=> Nitrite + Reduced azurin + H+ (R00785, EC 1.7.2.1). Catalysed by nitrite reductase (NO-forming): nirK.
Step 3: Nitric oxide => Nitrous oxide. 2 Nitric oxide + 2 Ferrocytochrome c + 2 H+ <=> Nitrous oxide + 2 Ferricytochrome c + H2O (R00294, EC 1.7.2.5). Catalysed by nitric oxide reductase subunit B: KU306_18085.
Step 4: Nitrous oxide => Nitrogen. Nitrogen + 2 Ferricytochrome c + H2O <=> Nitrous oxide + 2 Ferrocytochrome c + 2 H+ (R02804, EC 1.7.2.4). Catalysed by nitrous-oxide reductase: KU306_18325.

Further reactions
* Nitrite => Ammonia. Ammonia + 2 H2O + 6 Oxidized ferredoxin <=> Nitrite + 6 Reduced ferredoxin + 6 H+ (R00790, EC 1.7.7.1). Catalysed by ferredoxin-nitrite reductase: KU306_03450.
* Nitrate => Nitrite. Nitrate + Hydroquinone <=> Nitrite + Quinone + H2O (R09497, EC 1.7.5.1). Catalysed by nitrate reductase / nitrite oxidoreductase, alpha subunit: KU306_18420; nitrate reductase / nitrite oxidoreductase, beta subunit: KU306_18415.
* Ammonia => L-Glutamine. ATP + L-Glutamate + Ammonia <=> ADP + Orthophosphate + L-Glutamine (R00253, EC 6.3.1.2). Catalysed by glutamine synthetase: glnA (KU306_05860).
* L-Glutamine => L-Glutamate. 2 L-Glutamate + 2 Oxidized ferredoxin <=> L-Glutamine + 2-Oxoglutarate + 2 Reduced ferredoxin + 2 H+ (R00021, EC 1.4.7.1). Catalysed by glutamate synthase (ferredoxin): gltB (KU306_08970).
* L-Glutamate <=> Ammonia. L-Glutamate + NAD+ + H2O <=> 2-Oxoglutarate + Ammonia + NADH + H+ (R00243, EC 1.4.1.3). Catalysed by glutamate dehydrogenase (NAD(P)+): KU306_07605, KU306_12315, KU306_12325.
* L-Glutamate <=> Ammonia. L-Glutamate + NADP+ + H2O <=> 2-Oxoglutarate + Ammonia + NADPH + H+ (R00248, EC 1.4.1.3). Catalysed by glutamate dehydrogenase (NAD(P)+): KU306_07605, KU306_12315, KU306_12325.
* CO2 => HCO3-. HCO3- + H+ <=> CO2 + H2O (R10092, EC 4.2.1.1). Catalysed by carbonic anhydrase: KU306_09330.

The pathway described above: Nitrogen metabolism - Haloferax larsenii
KEGG pathway hls00910
Class: Metabolism > Energy metabolism
